Organism: Peronospora effusa. Proteins placed by automatic annotation (unreviewed entries).

Member: tetrahydrofolate synthase (EC 6.3.2.17). Genes: DD238_007249 (A0A3M6VF78)
  (6S)-5,6,7,8-tetrahydrofolyl-(gamma-L-Glu)(n) + L-glutamate + ATP = (6S)-5,6,7,8-tetrahydrofolyl-(gamma-L-Glu)(n+1) + ADP + phosphate + H(+) [RHEA:10580]

Pathway: tetrahydrofolylpolyglutamate biosynthesis (cofactor biosynthesis) in Peronospora effusa.
